UDP-alpha-D-xylose biosynthesis in Lysobacter defluvii IMMIB APB-9 = DSM 18482

Class: Nucleotide-sugar biosynthesis. Proteins placed by automatic annotation (unreviewed entries).

Other members. Genes: N791_14680 (A0A0A0M8G3)
